A KEGG organism pathway
Organism: Endosymbiont 'TC1' of Trimyema compressum (Prokaryotes > Bacteria > other Bacillota > unclassified Bacillota)
Genes are placed on KEGG's reference pathway by orthology. The organism may not use every step.
Only part of this genome's gene assignments is listed here.

Genes
* AZF37_01835: hypothetical protein [K02851; EC 2.7.8.33, 2.7.8.35]

The pathway described above: O-Antigen repeat unit biosynthesis - Endosymbiont 'TC1' of Trimyema compressum
KEGG pathway ett00542
Class: Metabolism > Glycan biosynthesis and metabolism
